Organism: Saccharomonospora glauca K62. Proteins placed by automatic annotation (unreviewed entries).

Member: pyridoxal 5'-phosphate synthase (glutamine hydrolyzing) (EC 4.3.3.6). Genes: pdxS (SacglDRAFT_01716, I1D103)
  aldehydo-D-ribose 5-phosphate + D-glyceraldehyde 3-phosphate + L-glutamine = pyridoxal 5'-phosphate + L-glutamate + phosphate + 3 H2O + H(+) [RHEA:31507]

Pathway: pyridoxal 5'-phosphate biosynthesis (cofactor biosynthesis) in Saccharomonospora glauca K62.
